One subsystem of AGORA2 Lactococcus lactis subsp lactis Il1403, a genome-scale metabolic model of Lactococcus lactis subsp lactis Il1403, version 2.01: 24 reactions and 22 genes.
Reactions are grouped by the subsystem they have in other AGORA2 strains.

1. 1-Pyrroline-4-hydroxy-2-carboxylate aminohydrolase (decyclizing), EC 3.5.4.22
   1-Pyrroline-4-hydroxy-2-carboxylate + H2O + H+ <=> 2,5-Dioxopentanoate + Ammonium  (cytoplasm)
   Genes: g.613.peg.919
   MetaNetX MNXR93752

2. acetylornithine transaminase, EC 2.6.1.11
   N(2)-acetyl-L-ornithine + 2-Oxoglutarate <=> 2-acetamido-5-oxopentanoate + L-glutamate  (cytoplasm)
   Genes: 272623.7.853_7.peg
   MetaNetX MNXR30610

3. glutamate 5-kinase, EC 2.7.2.11
   ATP + L-glutamate => ADP + L-Glutamate 5-phosphate  (cytoplasm)
   Genes: 272623.7.1730.peg
   MetaNetX MNXR32778

4. Glutamate-5-semialdehyde dehydrogenase, reversible, EC 1.2.1.41
   L-Glutamate 5-phosphate + H+ + NADPH <=> L-Glutamate 5-semialdehyde + NADP+ + phosphate  (cytoplasm)
   Genes: 272623.1.peg.1650
   MetaNetX MNXR2454

5. ornithine transacetylase, EC 2.3.1.35
   N(2)-acetyl-L-ornithine + L-glutamate <=> N-acetyl-L-glutamate(2-) + Ornithine  (cytoplasm)
   Genes: 272623.7.602.peg
   MetaNetX MNXR32051

6. acetylglutamate kinase, EC 2.7.2.8
   N-acetyl-L-glutamate(2-) + ATP => N-acetyl-L-gamma-glutamyl phosphate(3-) + ADP  (cytoplasm)
   Genes: 272623.7.854_19_1.peg
   MetaNetX MNXR382

7. putative succinylornthine synthesis (hypothetical reaction)
   Ornithine + Succinate => H2O + N2-Succinyl-L-ornithine  (cytoplasm)

8. ornithine transaminase, EC 2.6.1.13
   2-Oxoglutarate + Ornithine => L-Glutamate 5-semialdehyde + L-glutamate  (cytoplasm)
   MetaNetX MNXR32050

9. Adenosylmethionine Decarboxylase, EC 4.1.1.50
   S-Adenosyl-L-methionine + H+ <=> S-Adenosylmethioninamine + CO2  (cytoplasm)
   MetaNetX MNXR484

10. Agmantine deiminase, EC 3.5.3.12
   agmatinium(2+) + H2O => N-Carbamoylputrescine + Ammonium  (cytoplasm)
   Genes: g.613.peg.86
   MetaNetX MNXR81576

11. Arginine deiminase, EC 3.5.3.6
   L-arginine + H2O => L-citrulline + Ammonium  (cytoplasm)
   Genes: g.613.peg.1540 or g.613.peg.1540
   MetaNetX MNXR81722

12. Carbamate kinase
   ATP + CO2 + Ammonium => ADP + Carbamoyl phosphate + 2 H+  (cytoplasm)
   Genes: g.613.peg.1252 or g.613.peg.1820 or g.613.peg.513

13. N-acetylornithine carbamoyltransferase, EC 2.1.3.9
   N(2)-acetyl-L-ornithine + Carbamoyl phosphate => N-Acetyl-L-citrulline + phosphate  (cytoplasm)
   Genes: 272623.1.peg.2090 or 272623.1.peg.821
   MetaNetX MNXR8742

14. L-Erythro-4-Hydroxyglutamate:2-Oxoglutarate Aminotransferase, EC 2.6.1.1
   2-Oxoglutarate + erythro-4-hydroxy-L-glutamate(1-) => 4-hydroxy-2-oxoglutarate(2-) + L-glutamate  (cytoplasm)
   Genes: g.613.peg.1674 or g.613.peg.1908 or g.613.peg.1734
   MetaNetX MNXR33771

15. 2-dehydro-3-deoxy-phosphogluconate aldolase, EC 4.1.2.14
   4-hydroxy-2-oxoglutarate(2-) <=> glyoxylate + Pyruvate  (cytoplasm)
   Genes: (g.613.peg.246 and g.613.peg.246) or g.613.peg.246
   MetaNetX MNXR1487

16. gamma-glutamyl-gamma aminobutyric acid dehydrogenase, EC 1.2.1.-
   gamma-glutamyl-gamma-butyraldehyde + H2O + NADP+ <=> gamma-glutamyl-gamma aminobutyric acid + 2 H+ + NADPH  (cytoplasm)
   Genes: g.613.peg.15
   MetaNetX MNXR2598

17. Gamma-glutamyl-gamma aminobutyric acid dehydrogenase, NAD, EC 1.2.1.-
   gamma-glutamyl-gamma-butyraldehyde + H2O + NAD+ <=> gamma-glutamyl-gamma aminobutyric acid + 2 H+ + NADH  (cytoplasm)
   Genes: g.613.peg.15
   MetaNetX MNXR85589

18. methylthioadenosine nucleosidase, EC 3.2.2.16
   5-Methylthioadenosine + H2O => 5-Methylthio-D-ribose + Adenine  (cytoplasm)
   Genes: g.613.peg.1005 and g.613.peg.1005
   MetaNetX MNXR3638

19. L-ProlineNADP+ 5-oxidoreductase, EC 1.5.1.2
   NADP+ + L-proline <=> 1-Pyrroline-5-carboxylate + 2 H+ + NADPH  (cytoplasm)
   Genes: 272623.1.peg.1930
   MetaNetX MNXR7299

20. L-ProlineNAD+ 5-Oxidoreductase, EC 1.5.1.2, 1.5.99.8
   NAD+ + L-proline => 1-Pyrroline-5-carboxylate + 2 H+ + NADH  (cytoplasm)
   Genes: g.613.peg.1135
   Rhea 14108; KEGG R01248; MetaNetX MNXR102303

21. Succinylarginine dihydrolase, EC 2.6.1.69
   2 H2O + 2 H+ + N2-Succinyl-L-arginine => CO2 + 2 Ammonium + N2-Succinyl-L-ornithine  (cytoplasm)
   Genes: g.613.peg.1540
   MetaNetX MNXR84149

22. Spermidine acetyltransferase, EC 2.3.1.57
   Acetyl-CoA + Spermidine => N(1)-acetylspermidinium(2+) + CoA + H+  (cytoplasm)
   Genes: g.613.peg.988
   MetaNetX MNXR104491

23. Spermidine acetyltransferase (N8), EC 2.3.1.57, 2.6.1.29
   Acetyl-CoA + Spermidine => CoA + H+ + N(8)-acetylspermidinium(2+)  (cytoplasm)
   Genes: g.613.peg.988
   MetaNetX MNXR104492

24. N-succinyl-L-citrulline desuccinylase (spontaneous)
   H2O + N-succinyl-L-citrulline => L-citrulline + H+ + Succinate  (cytoplasm)

Genes: g.613.peg.919, 272623.7.854_19_1.peg, 272623.1.peg.2090, 272623.1.peg.821, 272623.7.853_7.peg, g.613.peg.86, g.613.peg.1540, g.613.peg.1252, g.613.peg.1820, g.613.peg.513, g.613.peg.246, g.613.peg.1674, g.613.peg.1908, g.613.peg.1734, 272623.1.peg.1650, g.613.peg.15, 272623.7.1730.peg, g.613.peg.1005, 272623.7.602.peg, 272623.1.peg.1930, g.613.peg.1135, g.613.peg.988

Subsystem: Arginine and proline metabolism